Pathway: Glioma - Pongo abelii (Sumatran orangutan)
KEGG pathway pon05214
Organism: Pongo abelii (Sumatran orangutan) (Eukaryotes > Animals > Mammals > Primates)
Projected from a reference pathway through KEGG orthologs, so not all of it need apply to this organism.
Class: Human Diseases > Cancer: specific types

Gliomas are the most common of the primary brain tumors and account for more than 40% of all central nervous system neoplasms. Gliomas include tumours that are composed predominantly of astrocytes (astrocytomas), oligodendrocytes (oligodendrogliomas), mixtures of various glial cells (for example,oligoastrocytomas) and ependymal cells (ependymomas). The most malignant form of infiltrating astrocytoma - glioblastoma multiforme (GBM) - is one of the most aggressive human cancers. GBM may develop de novo (primary glioblastoma) or by progression from low-grade or anaplastic astrocytoma (secondary glioblastoma). Primary glioblastomas develop in older patients and typically show genetic alterations (EGFR amplification, p16/INK4a deletion, and PTEN mutations) at frequencies of 24-34%. Secondary glioblastomas develop in younger patients and frequently show overexpression of PDGF and CDK4 as well as p53 mutations (65%) and loss of Rb playing major roles in such transformations. Loss of PTEN has been implicated in both pathways, although it is much more common in the pathogenesis of primary GBM.

Interactions and regulation (reference wiring, genes placed by orthology)
* EGF activates EGFR.
* EGFR activates PLCG1/PLCG2 and SHC1 group (SHC1, SHC4, SHC3, SHC2) by phosphorylation.
* EGFR activates PIK3CB group (PIK3CB, PIK3CA, PIK3CD, PIK3R1, PIK3R3, PIK3R2).
* PLCG1/PLCG2 activates D-myo-Inositol 1,4,5-trisphosphate and Diacylglycerol.
* Diacylglycerol activates PRKCA/PRKCB/PRKCG.
* PRKCA/PRKCB/PRKCG indirectly activates HRAS/KRAS/NRAS.
* HRAS/KRAS/NRAS activates BRAF/RAF1/ARAF and PIK3CB group.
* PIK3CB group activates Phosphatidylinositol-3,4,5-trisphosphate.
* Phosphatidylinositol-3,4,5-trisphosphate activates AKT1/AKT3/AKT2.
* AKT1/AKT3/AKT2 activates MTOR by phosphorylation.
* BRAF/RAF1/ARAF activates MAP2K1/MAP2K2 by phosphorylation.
* MAP2K1/MAP2K2 activates MAPK1/MAPK3 by phosphorylation.
* SHC1 group activates GRB2.
* GRB2 activates SOS2/SOS1.
* SOS2/SOS1 activates HRAS/KRAS/NRAS.
* TGFA activates EGFR.
* PDGFA/PDGFB activates PDGFRA/PDGFRB.
* PDGFRA/PDGFRB activates PLCG1/PLCG2 and SHC1 group by phosphorylation.
* PDGFRA/PDGFRB activates PIK3CB group.
* IGF1 activates IGF1R.
* IGF1R activates PLCG1/PLCG2 and SHC1 group by phosphorylation.
* IGF1R activates PIK3CB group.
* Calcium cation activates CALM1 group (CALM1, CALM3, CALM2, CALML5, CALML3, CALML6, CALML4, 100455662 [CALM], 103892390 [CALM]) and PRKCA/PRKCB/PRKCG.
* CALM1 group activates CAMK1 group (CAMK1, CAMK1D, CAMK1G, CAMK2A, CAMK2B, CAMK2D, CAMK2G, CAMK4).
* CAMK1 group indirectly activates HRAS/KRAS/NRAS.
* CDKN2A has lost its interaction with MDM2.
* MDM2 inhibits TP53.
* TP53 induces expression of CDKN1A.
* CDKN1A inhibits the complex of CCND1 + CDK4/CDK6.
* The complex of CCND1 + CDK4/CDK6 phosphorylates RB1.
* RB1 dissociates from E2F1/E2F2/E2F3.
* PTEN has lost its interaction with Phosphatidylinositol-3,4,5-trisphosphate.
* D-myo-Inositol 1,4,5-trisphosphate activates PLCG1/PLCG2.
* CDKN2A has lost its interaction with the complex of CCND1 + CDK4/CDK6.
* TP53 has lost its interaction with CDKN1A, GADD45G/GADD45B/GADD45A, BAX, BAK1/100460189 [BAK], DDB2 and POLK.
* The complex of CCND1 + CDK4/CDK6 phosphorylates RB1.

Genes
* MAPK1 (100169740): mitogen-activated protein kinase 1 [K04371; EC 2.7.11.24]
* MDM2 (100171532): E3 ubiquitin-protein ligase Mdm2 [K06643; EC 2.3.2.27]
* CCND1 (100171625): G1/S-specific cyclin-D1 [K04503]
* PTEN (100171828): phosphatidylinositol 3,4,5-trisphosphate 3-phosphatase and dual-specificity protein phosphatase PTEN [K01110; EC 3.1.3.16, 3.1.3.48, 3.1.3.67]
* IGF1R (100172156): insulin-like growth factor 1 receptor [K05087; EC 2.7.10.1]
* CAMK2A (100172212): calcium/calmodulin-dependent protein kinase type II subunit alpha [K04515; EC 2.7.11.17]
* CALM1 (100172680): calmodulin-1 [K02183]
* CALM3 (100172890): calmodulin [K02183]
* TGFA (100172994): protransforming growth factor alpha precursor [K08774]
* CALM2 (100173214): calmodulin-2 [K02183]
* SHC1 (100173225): SHC-transforming protein 1 [K06279]
* PIK3R1 (100173589): phosphatidylinositol 3-kinase regulatory subunit alpha [K02649]
* RAF1 (100173732): RAF proto-oncogene serine/threonine-protein kinase [K04366; EC 2.7.11.1]
* GRB2 (100173972): growth factor receptor-bound protein 2 [K04364]
* PIK3R3 (100174298): phosphatidylinositol 3-kinase regulatory subunit gamma [K02649]
* NRAS (100174317): GTPase NRas [K07828]
* SHC4 (100431574): SHC-transforming protein 4 [K06279, K17449]
* PDGFRA (100431735): platelet-derived growth factor receptor alpha isoform X2 [K04363; EC 2.7.10.1]
* MAPK3 (100431824): mitogen-activated protein kinase 3 [K04371; EC 2.7.11.24]
* ARAF (100431871): serine/threonine-protein kinase A-Raf isoform X2 [K08845; EC 2.7.11.1]
* BAK1 (100432001): bcl-2 homologous antagonist/killer isoform X1 [K14021]
* CAMK1 (100432476): calcium/calmodulin-dependent protein kinase type 1 isoform X1 [K08794; EC 2.7.11.17]
* PIK3CB (100432846): phosphatidylinositol 4,5-bisphosphate 3-kinase catalytic subunit beta isoform isoform X1 [K00922; EC 2.7.1.153]
* CAMK2B (100433531): calcium/calmodulin-dependent protein kinase type II subunit beta isoform X8 [K04515; EC 2.7.11.17]
* SOS2 (100434331): son of sevenless homolog 2 isoform X1 [K03099]
* PRKCA (100434355): protein kinase C alpha type isoform X2 [K02677; EC 2.7.11.13]
* TP53 (100435218): cellular tumor antigen p53 [K04451]
* E2F1 (100435851): transcription factor E2F1 [K06620, K17454]
* CALML5 (100436432): calmodulin-like protein 5 [K02183]
* GADD45G (100436665): growth arrest and DNA damage-inducible protein GADD45 gamma [K04402]
* CAMK2D (100436747): calcium/calmodulin-dependent protein kinase type II subunit delta isoform X8 [K04515; EC 2.7.11.17]
* CALML3 (100436811): calmodulin-like protein 3 [K02183]
* PIK3R2 (100437617): phosphatidylinositol 3-kinase regulatory subunit beta [K02649]
* PRKCB (100439900): protein kinase C beta type isoform X2 [K19662; EC 2.7.11.13]
* PDGFA (100440212): platelet-derived growth factor subunit A isoform X2 [K04359]
* AKT1 (100442100): RAC-alpha serine/threonine-protein kinase isoform X2 [K04456; EC 2.7.11.1]
* BRAF (100442288): serine/threonine-protein kinase B-raf isoform X6 [K04365; EC 2.7.11.1]
* POLK (100443121): DNA polymerase kappa [K03511; EC 2.7.7.7]
* CDK4 (100443314): cyclin-dependent kinase 4 [K02089; EC 2.7.11.22]
* CALML6 (100444426): calmodulin-like protein 6 isoform X1 [K02183]
* IGF1 (100444645): insulin-like growth factor I isoform X4 [K05459]
* SHC2 (100445042): SHC-transforming protein 2 [K17447]
* MAP2K1 (100446021): dual specificity mitogen-activated protein kinase kinase 1 [K04368; EC 2.7.12.2]
* AKT3 (100448114): RAC-gamma serine/threonine-protein kinase isoform X1 [K04456; EC 2.7.11.1]
* E2F3 (100448297): transcription factor E2F3 isoform X1 [K06620]
* BAX (100450682): apoptosis regulator BAX isoform X2 [K02159]
* PLCG1 (100450941): 1-phosphatidylinositol 4,5-bisphosphate phosphodiesterase gamma-1 isoform X3 [K01116; EC 3.1.4.11]
* MAP2K2 (100450988): dual specificity mitogen-activated protein kinase kinase 2 isoform X1 [K04369; EC 2.7.12.2]
* PRKCG (100451563): protein kinase C gamma type isoform X1 [K19663; EC 2.7.11.13]
* CALML4 (100451658): calmodulin-like protein 4 isoform X1 [K02183]
* GADD45B (100452809): growth arrest and DNA damage-inducible protein GADD45 beta [K04402]
* CDKN1A (100453682): cyclin-dependent kinase inhibitor 1 isoform X2 [K06625]
* PIK3CA (100453779): phosphatidylinositol 4,5-bisphosphate 3-kinase catalytic subunit alpha isoform [K00922; EC 2.7.1.153]
* DDB2 (100454099): DNA damage-binding protein 2 isoform X2 [K10140]
* AKT2 (100454279): RAC-beta serine/threonine-protein kinase isoform X3 [K04456; EC 2.7.11.1]
* CDK6 (100454924): cyclin-dependent kinase 6 [K02091; EC 2.7.11.22]
* EGF (100455021): pro-epidermal growth factor isoform X10 [K04357]
* 100455662: calmodulin-alpha-like [K02183]
* GADD45A (100456437): growth arrest and DNA damage-inducible protein GADD45 alpha [K04402]
* MTOR (100456786): serine/threonine-protein kinase mTOR [K07203; EC 2.7.11.1]
* PLCG2 (100457650): 1-phosphatidylinositol 4,5-bisphosphate phosphodiesterase gamma-2 isoform X1 [K05859; EC 3.1.4.11]
* E2F2 (100458002): transcription factor E2F2 isoform X1 [K09389]
* SOS1 (100458733): son of sevenless homolog 1 isoform X1 [K03099]
* EGFR (100459280): epidermal growth factor receptor isoform X1 [K04361; EC 2.7.10.1]
* HRAS (100459427): GTPase HRas isoform X1 [K02833]
* PDGFRB (100460001): platelet-derived growth factor receptor beta isoform X1 [K05089; EC 2.7.10.1]
* 100460189: Bcl-2 homologous antagonist/killer [K14021]
* PDGFB (100460243): platelet-derived growth factor subunit B [K17386]
* CAMK1D (100460905): calcium/calmodulin-dependent protein kinase type 1D isoform X1 [K08794; EC 2.7.11.17]
* CDKN2A (100461015): cyclin-dependent kinase inhibitor 2A isoform X3 [K06621]
* CAMK4 (100461605): calcium/calmodulin-dependent protein kinase type IV isoform X1 [K05869; EC 2.7.11.17]
* SHC3 (100462011): SHC-transforming protein 3 isoform X2 [K06279, K17448]
* RB1 (100462155): retinoblastoma-associated protein isoform X1 [K06618]
* CAMK2G (100462386): calcium/calmodulin-dependent protein kinase type II subunit gamma isoform X2 [K04515; EC 2.7.11.17]
* CAMK1G (100462399): calcium/calmodulin-dependent protein kinase type 1G [K08794; EC 2.7.11.17]
* KRAS (100462513): GTPase KRas isoform X1 [K07827]
* PIK3CD (103889133): phosphatidylinositol 4,5-bisphosphate 3-kinase catalytic subunit delta isoform isoform X1 [K00922; EC 2.7.1.153]
* 103892390: calmodulin-like [K02183]

Compounds on the reference map, across all species
Calcium cation; Diacylglycerol; D-myo-Inositol 1,4,5-trisphosphate; Phosphatidylinositol-3,4,5-trisphosphate

Diseases
* Glioma (H00042)

Related pathways
* MAPK signaling pathway; ErbB signaling pathway; Calcium signaling pathway; Cytokine-cytokine receptor interaction; Cell cycle; p53 signaling pathway; mTOR signaling pathway
